Organism: Komagataeibacter xylinus. Proteins placed by automatic annotation (unreviewed entries).

Member: pyrroloquinoline-quinone synthase (EC 1.3.3.11). Genes: pqqC (CFR75_07580, A0A318PM27)
  6-(2-amino-2-carboxyethyl)-7,8-dioxo-1,2,3,4,7,8-hexahydroquinoline-2,4-dicarboxylate + 3 O2 = pyrroloquinoline quinone + 2 H2O2 + 2 H2O + H(+) [RHEA:10692]
Member: PqqA peptide cyclase (EC 1.21.98.4). Genes: pqqE (CFR75_07590, A0A318PIG7)
  [PQQ precursor protein] + S-adenosyl-L-methionine = E-Y cross-linked-[PQQ precursor protein] + 5'-deoxyadenosine + L-methionine + H(+) [RHEA:56836]
Other members. Genes: pqqA (CFR75_07570, A0A2D3HIV6), pqqD (CFR75_07585, A0A318PIZ6), pqqB (CFR75_07575, A0A318Q2V6)

Pathway: pyrroloquinoline quinone biosynthesis (cofactor biosynthesis) in Komagataeibacter xylinus.
